Regulon: SapurV1A.0013s0250 targets
Species: Salix purpurea
Database: PlantRegMap
Method: promoter scan with the factor's binding motif, no further support

Genes with the motif in their promoter (953):
SapurV1A.0084s0110, SapurV1A.0021s0940, SapurV1A.0206s0120, SapurV1A.0124s0400, SapurV1A.0756s0050, SapurV1A.0105s0250, SapurV1A.0037s0220, SapurV1A.0077s0100, SapurV1A.0216s0260, SapurV1A.0920s0060, SapurV1A.0525s0130, SapurV1A.0063s0500, SapurV1A.0122s0560, SapurV1A.1599s0020, SapurV1A.0044s0460, SapurV1A.1149s0010, SapurV1A.0059s0620, SapurV1A.0153s0170, SapurV1A.2412s0030, SapurV1A.0804s0110, SapurV1A.0096s0300, SapurV1A.0796s0040, SapurV1A.0988s0080, SapurV1A.1641s0030, SapurV1A.1630s0020,
SapurV1A.5725s0010, SapurV1A.0750s0070, SapurV1A.2268s0010, SapurV1A.0126s0040, SapurV1A.0190s0220, SapurV1A.1195s0060, SapurV1A.1531s0040, SapurV1A.0114s0160, SapurV1A.1005s0070, SapurV1A.1617s0100, SapurV1A.0976s0130, SapurV1A.0013s0990, SapurV1A.2872s0020, SapurV1A.1224s0010, SapurV1A.0006s0890, SapurV1A.0046s0390, SapurV1A.1501s0060, SapurV1A.1459s0090, SapurV1A.0857s0010, SapurV1A.0524s0030, SapurV1A.5612s0010, SapurV1A.2445s0010, SapurV1A.0522s0010, SapurV1A.0754s0030, SapurV1A.1501s0050,
SapurV1A.0088s0700, SapurV1A.0570s0020, SapurV1A.6089s0010, SapurV1A.0577s0040, SapurV1A.0407s0210, SapurV1A.0001s1670, SapurV1A.2412s0040, SapurV1A.0896s0010, SapurV1A.0740s0040, SapurV1A.0621s0090, SapurV1A.0013s0820, SapurV1A.0060s0310, SapurV1A.1806s0020, SapurV1A.0699s0260, SapurV1A.0236s0270, SapurV1A.1304s0100, SapurV1A.0958s0090, SapurV1A.0096s0440, SapurV1A.0067s0480, SapurV1A.0008s0580, SapurV1A.1073s0040, SapurV1A.0463s0160, SapurV1A.1278s0040, SapurV1A.5854s0010, SapurV1A.0764s0030,
SapurV1A.0119s0190, SapurV1A.0960s0100, SapurV1A.0660s0040, SapurV1A.0030s0080, SapurV1A.0262s0310, SapurV1A.1429s0060, SapurV1A.0184s0180, SapurV1A.0186s0220, SapurV1A.0011s0500, SapurV1A.1087s0080, SapurV1A.0398s0170, SapurV1A.2707s0010, SapurV1A.1477s0050, SapurV1A.0681s0050, SapurV1A.7727s0010, SapurV1A.2845s0020, SapurV1A.0036s0400, SapurV1A.0382s0010, SapurV1A.0042s0780, SapurV1A.0039s0710, SapurV1A.0030s0020, SapurV1A.0505s0080, SapurV1A.0044s0040, SapurV1A.0010s0470, SapurV1A.0514s0100,
SapurV1A.0716s0050, SapurV1A.0449s0300, SapurV1A.0675s0090, SapurV1A.0667s0040, SapurV1A.0213s0350, SapurV1A.0140s0330, SapurV1A.0091s0380, SapurV1A.1518s0030, SapurV1A.0746s0090, SapurV1A.0971s0070, SapurV1A.0057s0380, SapurV1A.0130s0360, SapurV1A.0116s0060, SapurV1A.0803s0020, SapurV1A.0242s0120, SapurV1A.0662s0190, SapurV1A.0131s0040, SapurV1A.0659s0030, SapurV1A.0036s1090, SapurV1A.0181s0240, SapurV1A.0087s0160, SapurV1A.0015s0770, SapurV1A.0131s0230, SapurV1A.0099s0050, SapurV1A.0529s0010,
SapurV1A.0153s0340, SapurV1A.2137s0030, SapurV1A.0165s0140, SapurV1A.0310s0030, SapurV1A.0070s0180, SapurV1A.0007s0080, SapurV1A.2497s0010, SapurV1A.0832s0100, SapurV1A.0625s0070, SapurV1A.0307s0180, SapurV1A.0536s0080, SapurV1A.0293s0150, SapurV1A.0061s0120, SapurV1A.0059s0120, SapurV1A.0002s0880, SapurV1A.0770s0080, SapurV1A.0036s1000, SapurV1A.0508s0170, SapurV1A.0041s0050, SapurV1A.0362s0020, SapurV1A.0595s0120, SapurV1A.3753s0040, SapurV1A.0633s0010, SapurV1A.0325s0050, SapurV1A.0789s0060,
SapurV1A.0042s0450, SapurV1A.0871s0010, SapurV1A.0074s0120, SapurV1A.0873s0040, SapurV1A.1564s0060, SapurV1A.1066s0010, SapurV1A.0344s0260, SapurV1A.4115s0010, SapurV1A.0978s0120, SapurV1A.3600s0010, SapurV1A.0206s0230, SapurV1A.0326s0090, SapurV1A.0028s0460, SapurV1A.0221s0010, SapurV1A.1870s0030, SapurV1A.1133s0030, SapurV1A.0778s0040, SapurV1A.0123s0100, SapurV1A.4468s0010, SapurV1A.0373s0130, SapurV1A.0228s0100, SapurV1A.0320s0130, SapurV1A.1761s0010, SapurV1A.0137s0210, SapurV1A.0213s0330,
SapurV1A.0725s0150, SapurV1A.0458s0030, SapurV1A.0130s0470, SapurV1A.2112s0010, SapurV1A.1469s0030, SapurV1A.0782s0020, SapurV1A.0377s0140, SapurV1A.0308s0180, SapurV1A.0633s0030, SapurV1A.0911s0080, SapurV1A.0354s0050, SapurV1A.0869s0090, SapurV1A.0272s0130, SapurV1A.1043s0020, SapurV1A.0161s0040, SapurV1A.0088s0250, SapurV1A.0472s0110, SapurV1A.2369s0050, SapurV1A.0021s0960, SapurV1A.0540s0050, SapurV1A.0089s0470, SapurV1A.0477s0050, SapurV1A.0205s0330, SapurV1A.0154s0040, SapurV1A.0059s0570,
SapurV1A.1292s0030, SapurV1A.0970s0030, SapurV1A.0880s0060, SapurV1A.0129s0530, SapurV1A.0001s2000, SapurV1A.0043s0220, SapurV1A.0114s0580, SapurV1A.0389s0240, SapurV1A.2555s0020, SapurV1A.0085s0180, SapurV1A.0124s0430, SapurV1A.6473s0010, SapurV1A.0420s0210, SapurV1A.1464s0060, SapurV1A.1249s0080, SapurV1A.0064s0460, SapurV1A.0356s0130, SapurV1A.0756s0080, SapurV1A.0952s0030, SapurV1A.0039s0590, SapurV1A.1595s0050, SapurV1A.0959s0030, SapurV1A.0035s0140, SapurV1A.0696s0060, SapurV1A.0629s0240,
SapurV1A.1135s0090, SapurV1A.0564s0020, SapurV1A.0082s0040, SapurV1A.0650s0080, SapurV1A.0230s0280, SapurV1A.0596s0100, SapurV1A.0883s0040, SapurV1A.0557s0280, SapurV1A.1167s0070, SapurV1A.0036s0190, SapurV1A.0155s0280, SapurV1A.3081s0020, SapurV1A.0039s0260, SapurV1A.0219s0440, SapurV1A.0851s0010, SapurV1A.2416s0010, SapurV1A.0139s0180, SapurV1A.1149s0080, SapurV1A.0768s0150, SapurV1A.0009s0990, SapurV1A.0551s0050, SapurV1A.0169s0040, SapurV1A.0032s0720, SapurV1A.0014s0210, SapurV1A.0009s0740,
SapurV1A.0476s0250, SapurV1A.0172s0050, SapurV1A.0341s0110, SapurV1A.0253s0190, SapurV1A.0216s0060, SapurV1A.0176s0350, SapurV1A.0961s0030, SapurV1A.0093s0450, SapurV1A.0586s0120, SapurV1A.0004s0490, SapurV1A.1668s0010, SapurV1A.0037s0380, SapurV1A.0099s0380, SapurV1A.0139s0410, SapurV1A.0493s0290, SapurV1A.1129s0040, SapurV1A.0291s0160, SapurV1A.2016s0020, SapurV1A.0032s0600, SapurV1A.0040s0570, SapurV1A.0643s0140, SapurV1A.0052s0080, SapurV1A.4260s0020, SapurV1A.0647s0050, SapurV1A.0838s0010,
SapurV1A.0419s0270, SapurV1A.1530s0040, SapurV1A.0425s0250, SapurV1A.0913s0100, SapurV1A.1491s0070, SapurV1A.3518s0020, SapurV1A.0403s0200, SapurV1A.1730s0060, SapurV1A.0970s0080, SapurV1A.0024s0880, SapurV1A.0572s0030, SapurV1A.0067s0570, SapurV1A.0535s0030, SapurV1A.0106s0110, SapurV1A.0053s0660, SapurV1A.0924s0090, SapurV1A.0128s0380, SapurV1A.0822s0070, SapurV1A.0322s0240, SapurV1A.1970s0010, SapurV1A.0426s0040, SapurV1A.0047s0060, SapurV1A.0508s0160, SapurV1A.1573s0070, SapurV1A.0211s0020,
SapurV1A.0158s0490, SapurV1A.0233s0080, SapurV1A.0013s0880, SapurV1A.0073s0220, SapurV1A.0176s0230, SapurV1A.1373s0040, SapurV1A.0365s0170, SapurV1A.0302s0120, SapurV1A.2847s0010, SapurV1A.1105s0130, SapurV1A.0475s0030, SapurV1A.0036s0050, SapurV1A.0277s0170, SapurV1A.0110s0290, SapurV1A.0899s0140, SapurV1A.2336s0020, SapurV1A.0481s0020, SapurV1A.0369s0100, SapurV1A.2033s0060, SapurV1A.7155s0010, SapurV1A.0949s0070, SapurV1A.0037s0030, SapurV1A.0361s0190, SapurV1A.0420s0320, SapurV1A.0513s0030,
SapurV1A.0731s0160, SapurV1A.2641s0010, SapurV1A.0330s0140, SapurV1A.1034s0040, SapurV1A.0047s0260, SapurV1A.1081s0060, SapurV1A.0092s0120, SapurV1A.0125s0250, SapurV1A.0544s0140, SapurV1A.0018s0150, SapurV1A.1874s0010, SapurV1A.0104s0030, SapurV1A.0135s0210, SapurV1A.0155s0160, SapurV1A.6212s0010, SapurV1A.0012s0420, SapurV1A.0095s0730, SapurV1A.0801s0030, SapurV1A.0599s0010, SapurV1A.0561s0160, SapurV1A.2269s0010, SapurV1A.0001s1960, SapurV1A.0855s0100, SapurV1A.0325s0240, SapurV1A.4404s0010,
SapurV1A.0523s0090, SapurV1A.0019s1060, SapurV1A.0829s0170, SapurV1A.0670s0150, SapurV1A.0606s0070, SapurV1A.1098s0100, SapurV1A.0390s0240, SapurV1A.1920s0030, SapurV1A.0099s0190, SapurV1A.2066s0010, SapurV1A.1886s0030, SapurV1A.0161s0100, SapurV1A.0575s0050, SapurV1A.0407s0060, SapurV1A.2815s0010, SapurV1A.0202s0020, SapurV1A.1039s0030, SapurV1A.5283s0010, SapurV1A.2748s0010, SapurV1A.0307s0030, SapurV1A.0604s0260, SapurV1A.0544s0250, SapurV1A.0302s0160, SapurV1A.0384s0150, SapurV1A.0021s0670,
SapurV1A.0086s0600, SapurV1A.0578s0070, SapurV1A.0798s0050, SapurV1A.0010s0350, SapurV1A.0055s0040, SapurV1A.0047s0470, SapurV1A.1355s0040, SapurV1A.0012s0580, SapurV1A.0001s2960, SapurV1A.0773s0090, SapurV1A.0959s0060, SapurV1A.0017s0670, SapurV1A.3102s0030, SapurV1A.0490s0290, SapurV1A.0104s0340, SapurV1A.0518s0210, SapurV1A.1868s0020, SapurV1A.1172s0070, SapurV1A.0494s0160, SapurV1A.0493s0270, SapurV1A.0216s0210, SapurV1A.3543s0010, SapurV1A.0469s0130, SapurV1A.1555s0030, SapurV1A.1551s0050,
SapurV1A.0878s0120, SapurV1A.0675s0140, SapurV1A.0223s0190, SapurV1A.0262s0280, SapurV1A.3767s0010, SapurV1A.0616s0010, SapurV1A.2367s0010, SapurV1A.0009s0860, SapurV1A.1246s0020, SapurV1A.0523s0020, SapurV1A.0605s0010, SapurV1A.0305s0130, SapurV1A.0117s0220, SapurV1A.0756s0070, SapurV1A.0126s0190, SapurV1A.0522s0130, SapurV1A.0190s0010, SapurV1A.0017s1130, SapurV1A.0282s0020, SapurV1A.0272s0060, SapurV1A.0173s0010, SapurV1A.0595s0170, SapurV1A.2548s0010, SapurV1A.0872s0010, SapurV1A.0009s0980,
SapurV1A.0057s0480, SapurV1A.0310s0040, SapurV1A.0625s0170, SapurV1A.0711s0070, SapurV1A.1176s0180, SapurV1A.0128s0010, SapurV1A.0367s0140, SapurV1A.0264s0480, SapurV1A.0197s0200, SapurV1A.0823s0190, SapurV1A.1013s0010, SapurV1A.0021s0590, SapurV1A.0018s0320, SapurV1A.0345s0290, SapurV1A.0323s0080, SapurV1A.0043s0140, SapurV1A.0459s0120, SapurV1A.0348s0040, SapurV1A.0288s0170, SapurV1A.0379s0170, SapurV1A.0162s0190, SapurV1A.0569s0170, SapurV1A.0005s0860, SapurV1A.2062s0030, SapurV1A.0032s0580,
SapurV1A.0029s0430, SapurV1A.1139s0080, SapurV1A.1951s0040, SapurV1A.0167s0210, SapurV1A.0060s0170, SapurV1A.0055s0360, SapurV1A.0072s0430, SapurV1A.0205s0300, SapurV1A.1458s0010, SapurV1A.0769s0180, SapurV1A.0047s0200, SapurV1A.0471s0040, SapurV1A.0444s0280, SapurV1A.0271s0010, SapurV1A.0344s0210, SapurV1A.0373s0010, SapurV1A.0836s0010, SapurV1A.0139s0380, SapurV1A.0236s0520, SapurV1A.0577s0170, SapurV1A.0664s0130, SapurV1A.0129s0460, SapurV1A.0289s0330, SapurV1A.5408s0010, SapurV1A.0020s0720,
SapurV1A.0061s0610, SapurV1A.0664s0090, SapurV1A.1276s0020, SapurV1A.0249s0050, SapurV1A.0080s0310, SapurV1A.0081s0720, SapurV1A.0928s0100, SapurV1A.0168s0050, SapurV1A.0205s0320, SapurV1A.0001s0280, SapurV1A.1357s0070, SapurV1A.0878s0130, SapurV1A.1655s0050, SapurV1A.0010s0900, SapurV1A.0485s0090, SapurV1A.0059s0460, SapurV1A.0775s0210, SapurV1A.0596s0060, SapurV1A.1482s0050, SapurV1A.0502s0210, SapurV1A.0749s0110, SapurV1A.0453s0010, SapurV1A.0017s0870, SapurV1A.1196s0070, SapurV1A.0137s0040,
SapurV1A.0090s0190, SapurV1A.0494s0120, SapurV1A.0495s0020, SapurV1A.1005s0060, SapurV1A.0258s0240, SapurV1A.0025s0220, SapurV1A.1187s0020, SapurV1A.0459s0100, SapurV1A.0064s0470, SapurV1A.0034s0250, SapurV1A.0894s0010, SapurV1A.0657s0060, SapurV1A.0445s0200, SapurV1A.1199s0020, SapurV1A.0027s0330, SapurV1A.0006s0700, SapurV1A.0286s0170, SapurV1A.1433s0050, SapurV1A.0007s1040, SapurV1A.0474s0260, SapurV1A.0822s0080, SapurV1A.0040s0050, SapurV1A.0009s0880, SapurV1A.0356s0200, SapurV1A.0102s0390,
SapurV1A.0108s0330, SapurV1A.2754s0040, SapurV1A.0105s0340, SapurV1A.0314s0040, SapurV1A.0400s0170, SapurV1A.0716s0160, SapurV1A.0603s0030, SapurV1A.0233s0070, SapurV1A.0768s0030, SapurV1A.0327s0280, SapurV1A.0872s0020, SapurV1A.1331s0020, SapurV1A.4388s0010, SapurV1A.0253s0030, SapurV1A.5545s0010, SapurV1A.0838s0060, SapurV1A.0604s0180, SapurV1A.0035s0080, SapurV1A.4282s0010, SapurV1A.2162s0020, SapurV1A.1360s0120, SapurV1A.1680s0030, SapurV1A.0051s0480, SapurV1A.1129s0030, SapurV1A.0345s0080,
SapurV1A.2349s0030, SapurV1A.3163s0020, SapurV1A.0261s0280, SapurV1A.0400s0140, SapurV1A.4752s0020, SapurV1A.0054s0290, SapurV1A.0673s0060, SapurV1A.0117s0470, SapurV1A.1430s0010, SapurV1A.0104s0320, SapurV1A.0115s0050, SapurV1A.2354s0020, SapurV1A.0380s0030, SapurV1A.1422s0020, SapurV1A.0161s0220, SapurV1A.0310s0220, SapurV1A.1482s0030, SapurV1A.2325s0030, SapurV1A.0042s0390, SapurV1A.0144s0090, SapurV1A.0918s0070, SapurV1A.0050s0390, SapurV1A.0235s0150, SapurV1A.2810s0010, SapurV1A.0168s0380,
SapurV1A.0221s0020, SapurV1A.0957s0070, SapurV1A.2502s0020, SapurV1A.0125s0170, SapurV1A.0363s0170, SapurV1A.0205s0340, SapurV1A.1156s0130, SapurV1A.1744s0030, SapurV1A.3294s0020, SapurV1A.1330s0030, SapurV1A.0177s0030, SapurV1A.0164s0020, SapurV1A.0531s0220, SapurV1A.0909s0120, SapurV1A.0004s1050, SapurV1A.0029s0060, SapurV1A.5053s0010, SapurV1A.0557s0290, SapurV1A.2773s0020, SapurV1A.5166s0010, SapurV1A.0023s0820, SapurV1A.0060s0670, SapurV1A.2665s0010, SapurV1A.2377s0020, SapurV1A.0099s0010,
SapurV1A.0342s0180, SapurV1A.0079s0470, SapurV1A.0152s0160, SapurV1A.0846s0090, SapurV1A.0013s0480, SapurV1A.0618s0180, SapurV1A.0492s0160, SapurV1A.0094s0270, SapurV1A.0348s0220, SapurV1A.0449s0230, SapurV1A.0450s0100, SapurV1A.0019s0040, SapurV1A.1151s0120, SapurV1A.1649s0010, SapurV1A.0151s0420, SapurV1A.0297s0010, SapurV1A.0004s0530, SapurV1A.1545s0070, SapurV1A.0020s0050, SapurV1A.0514s0270, SapurV1A.0542s0120, SapurV1A.0233s0250, SapurV1A.3505s0010, SapurV1A.0182s0100, SapurV1A.1018s0130,
SapurV1A.3218s0010, SapurV1A.0125s0560, SapurV1A.4668s0010, SapurV1A.1016s0060, SapurV1A.0445s0160, SapurV1A.2253s0020, SapurV1A.0062s0210, SapurV1A.0176s0370, SapurV1A.1573s0060, SapurV1A.0478s0030, SapurV1A.1646s0030, SapurV1A.0343s0040, SapurV1A.0792s0010, SapurV1A.0152s0500, SapurV1A.0560s0030, SapurV1A.0474s0090, SapurV1A.0710s0060, SapurV1A.0295s0100, SapurV1A.0074s0130, SapurV1A.0980s0080, SapurV1A.0204s0090, SapurV1A.0514s0180, SapurV1A.0070s0900, SapurV1A.0380s0020, SapurV1A.0092s0450,
SapurV1A.0509s0070, SapurV1A.0196s0330, SapurV1A.0510s0200, SapurV1A.0005s1070, SapurV1A.0356s0260, SapurV1A.0921s0030, SapurV1A.0550s0010, SapurV1A.0930s0150, SapurV1A.0092s0140, SapurV1A.5245s0020, SapurV1A.1499s0070, SapurV1A.0082s0290, SapurV1A.0188s0540, SapurV1A.0263s0240, SapurV1A.6472s0010, SapurV1A.2030s0010, SapurV1A.0570s0010, SapurV1A.0213s0250, SapurV1A.0272s0250, SapurV1A.0092s0020, SapurV1A.0643s0030, SapurV1A.0507s0020, SapurV1A.2176s0020, SapurV1A.2240s0010, SapurV1A.0031s0470,
SapurV1A.0975s0060, SapurV1A.0454s0090, SapurV1A.1496s0020, SapurV1A.0629s0120, SapurV1A.0759s0090, SapurV1A.0262s0150, SapurV1A.0344s0350, SapurV1A.0082s0400, SapurV1A.0294s0020, SapurV1A.0352s0110, SapurV1A.0576s0060, SapurV1A.2268s0050, SapurV1A.0083s0280, SapurV1A.0469s0010, SapurV1A.0056s0220, SapurV1A.0671s0080, SapurV1A.0853s0060, SapurV1A.1719s0040, SapurV1A.0226s0120, SapurV1A.0492s0110, SapurV1A.2496s0010, SapurV1A.1069s0070, SapurV1A.0041s0190, SapurV1A.0730s0040, SapurV1A.0080s0030,
SapurV1A.0083s0520, SapurV1A.0090s0600, SapurV1A.1996s0020, SapurV1A.3869s0010, SapurV1A.0128s0360, SapurV1A.0106s0460, SapurV1A.0613s0110, SapurV1A.0044s0390, SapurV1A.0006s0970, SapurV1A.0229s0170, SapurV1A.0209s0140, SapurV1A.0066s0300, SapurV1A.0076s0590, SapurV1A.0031s0110, SapurV1A.0112s0020, SapurV1A.0065s0420, SapurV1A.6676s0010, SapurV1A.1843s0030, SapurV1A.0106s0490, SapurV1A.0053s0650, SapurV1A.0271s0180, SapurV1A.0646s0060, SapurV1A.0080s0290, SapurV1A.0477s0150, SapurV1A.0030s0090,
SapurV1A.0960s0090, SapurV1A.0025s0280, SapurV1A.1129s0060, SapurV1A.0838s0030, SapurV1A.0017s0720, SapurV1A.0523s0220, SapurV1A.0267s0130, SapurV1A.0017s0710, SapurV1A.0001s0100, SapurV1A.1396s0020, SapurV1A.0112s0090, SapurV1A.1286s0030, SapurV1A.0039s0250, SapurV1A.0040s0130, SapurV1A.1615s0080, SapurV1A.1160s0100, SapurV1A.0016s0700, SapurV1A.0271s0200, SapurV1A.0324s0050, SapurV1A.0222s0190, SapurV1A.0981s0030, SapurV1A.0153s0150, SapurV1A.0117s0270, SapurV1A.0111s0040, SapurV1A.0017s0800,
SapurV1A.0124s0420, SapurV1A.0089s0500, SapurV1A.0478s0130, SapurV1A.2128s0020, SapurV1A.0520s0090, SapurV1A.0001s1410, SapurV1A.0056s0610, SapurV1A.0811s0120, SapurV1A.0028s0730, SapurV1A.0057s0430, SapurV1A.0046s0280, SapurV1A.0198s0030, SapurV1A.0038s0770, SapurV1A.1363s0040, SapurV1A.0958s0100, SapurV1A.0168s0500, SapurV1A.7879s0010, SapurV1A.1383s0130, SapurV1A.0470s0240, SapurV1A.0186s0200, SapurV1A.0093s0600, SapurV1A.4008s0010, SapurV1A.1207s0010, SapurV1A.0160s0030, SapurV1A.2334s0020,
SapurV1A.0013s0840, SapurV1A.0003s0120, SapurV1A.0252s0140, SapurV1A.0175s0280, SapurV1A.0768s0100, SapurV1A.2604s0010, SapurV1A.0618s0090, SapurV1A.0030s0100, SapurV1A.0003s0200, SapurV1A.0736s0150, SapurV1A.2512s0010, SapurV1A.0245s0130, SapurV1A.0306s0360, SapurV1A.0098s0500, SapurV1A.0993s0090, SapurV1A.0379s0310, SapurV1A.0004s0690, SapurV1A.0274s0020, SapurV1A.0025s0020, SapurV1A.0070s0030, SapurV1A.1156s0150, SapurV1A.0708s0160, SapurV1A.0014s0180, SapurV1A.0033s0060, SapurV1A.0274s0120,
SapurV1A.0577s0010, SapurV1A.0001s0830, SapurV1A.0033s0600, SapurV1A.0177s0230, SapurV1A.0058s0270, SapurV1A.0732s0070, SapurV1A.0017s0230, SapurV1A.0249s0210, SapurV1A.0703s0220, SapurV1A.0395s0140, SapurV1A.0573s0060, SapurV1A.1477s0030, SapurV1A.0176s0540, SapurV1A.0732s0050, SapurV1A.0456s0090, SapurV1A.0198s0020, SapurV1A.5492s0010, SapurV1A.0032s0080, SapurV1A.0394s0080, SapurV1A.0075s0220, SapurV1A.0295s0310, SapurV1A.1038s0070, SapurV1A.0082s0280, SapurV1A.0752s0130, SapurV1A.0430s0060,
SapurV1A.0025s0570, SapurV1A.0520s0080, SapurV1A.2144s0020, SapurV1A.1005s0030, SapurV1A.0005s0230, SapurV1A.0167s0120, SapurV1A.0088s0050, SapurV1A.0730s0150, SapurV1A.0052s0770, SapurV1A.2617s0010, SapurV1A.4199s0010, SapurV1A.3069s0020, SapurV1A.0594s0100, SapurV1A.0673s0090, SapurV1A.0050s0580, SapurV1A.0404s0060, SapurV1A.0226s0360, SapurV1A.0155s0040, SapurV1A.0407s0230, SapurV1A.0210s0110, SapurV1A.0129s0300, SapurV1A.1154s0040, SapurV1A.0166s0470, SapurV1A.0102s0330, SapurV1A.0052s0250,
SapurV1A.0005s0910, SapurV1A.0294s0230, SapurV1A.2444s0030, SapurV1A.1124s0160, SapurV1A.2662s0030, SapurV1A.4916s0010, SapurV1A.1856s0050, SapurV1A.1833s0030, SapurV1A.6297s0010, SapurV1A.0620s0070, SapurV1A.0001s0200, SapurV1A.0856s0090, SapurV1A.1466s0070, SapurV1A.0747s0080, SapurV1A.0577s0050, SapurV1A.0007s0370, SapurV1A.1468s0010, SapurV1A.0557s0010, SapurV1A.5107s0020, SapurV1A.0266s0200, SapurV1A.0147s0030, SapurV1A.2038s0010, SapurV1A.4653s0010, SapurV1A.0226s0140, SapurV1A.0019s1050,
SapurV1A.0122s0430, SapurV1A.4178s0010, SapurV1A.0139s0140, SapurV1A.0053s0400, SapurV1A.0817s0020, SapurV1A.0192s0230, SapurV1A.0095s0040, SapurV1A.0364s0030, SapurV1A.0463s0150, SapurV1A.1568s0060, SapurV1A.0006s0450, SapurV1A.0100s0210, SapurV1A.2581s0020, SapurV1A.1258s0110, SapurV1A.0061s0020, SapurV1A.0523s0240, SapurV1A.0894s0120, SapurV1A.0243s0260, SapurV1A.1879s0040, SapurV1A.0543s0210, SapurV1A.1304s0030, SapurV1A.0163s0220, SapurV1A.0006s0170, SapurV1A.0933s0050, SapurV1A.0957s0140,
SapurV1A.0903s0060, SapurV1A.0185s0200, SapurV1A.0273s0030, SapurV1A.0850s0130, SapurV1A.0429s0230, SapurV1A.0414s0010, SapurV1A.0667s0210, SapurV1A.0728s0040, SapurV1A.1417s0050, SapurV1A.1022s0010, SapurV1A.0191s0330, SapurV1A.0787s0110, SapurV1A.0309s0250, SapurV1A.1026s0010, SapurV1A.1762s0050, SapurV1A.0374s0320, SapurV1A.0067s0110, SapurV1A.0823s0020, SapurV1A.0362s0300, SapurV1A.0449s0290, SapurV1A.0010s0340, SapurV1A.0703s0070, SapurV1A.2116s0010, SapurV1A.0106s0250, SapurV1A.0410s0190,
SapurV1A.2376s0020, SapurV1A.0095s0380, SapurV1A.0316s0120, SapurV1A.0537s0070, SapurV1A.0587s0080, SapurV1A.0149s0560, SapurV1A.0792s0020, SapurV1A.1278s0050, SapurV1A.1820s0050, SapurV1A.0010s0630, SapurV1A.4388s0020, SapurV1A.0925s0080, SapurV1A.0025s0520, SapurV1A.0200s0010, SapurV1A.1024s0060, SapurV1A.0006s1190, SapurV1A.0008s0600, SapurV1A.0307s0110, SapurV1A.1162s0060, SapurV1A.0022s0660, SapurV1A.0808s0100, SapurV1A.0059s0780, SapurV1A.0113s0210, SapurV1A.1079s0060, SapurV1A.0220s0190,
SapurV1A.5922s0010, SapurV1A.0042s0520, SapurV1A.0180s0040
